Organism: Sphingomonas cavernae. Proteins placed by automatic annotation (unreviewed entries).

Sub-pathway: L-homocysteine from S-adenosyl-L-homocysteine
Step 1 of 1: adenosylhomocysteinase (EC 3.13.2.1). Genes: ahcY (D3876_12965, A0A418WM19)
  S-adenosyl-L-homocysteine + H2O = L-homocysteine + adenosine [RHEA:21708]

Pathway: L-homocysteine biosynthesis (amino-acid biosynthesis) in Sphingomonas cavernae.
